Organism: Durio zibethinus
Source: MapMan bin assignment (PLAZA 5.0)

Genes assigned to this bin (6):
Duzib160G0846, Duzib192G0873, Duzib235G1178, Duzib248G1339, Duzib251G0773, Duzib268G1583

MapMan bin: Protein homeostasis > ubiquitin-proteasome system > membrane-associated protein degradation > ER-associated protein degradation (ERAD) > delivery to proteasome > ubiquitin shuttling factor (RAD23)
Identifier: 19.2.4.2.4.1
Parent bin: Protein homeostasis > ubiquitin-proteasome system > membrane-associated protein degradation > ER-associated protein degradation (ERAD) > delivery to proteasome
